# Biosynthesis of various plant secondary metabolites - Xylophilus sp. GOD-11R
KEGG pathway xyg00999
Organism: Xylophilus sp. GOD-11R (Prokaryotes > Bacteria > Betaproteobacteria > Xylophilus)
The steps and any description are KEGG's general ones. This genome's genes are matched to them by orthology.
Class: Metabolism > Biosynthesis of other secondary metabolites

[Reactions]
* L-Methionine => S-Adenosyl-L-methionine. Orthophosphate + Diphosphate + S-Adenosyl-L-methionine <=> ATP + L-Methionine + H2O (R00177, EC 2.5.1.6). Catalysed by S-adenosylmethionine synthetase: metK (R9X41_02565).
* 3-Dehydroshikimate => 3,5-Dehydroshikimate. 3-Dehydroshikimate + NADP+ <=> 3,5-Dehydroshikimate + NADPH + H+ (R12885, EC 1.1.1.25). Catalysed by shikimate dehydrogenase: aroE (R9X41_18850).
